Clusters of the STRING functional association network
Organism: Pimelobacter simplex
Each line gives the genes, then the name.

AIY15653.2 (Alkane-1 monooxygenase); AIY15713.2 (Formaldehyde dehydrogenase MscR, NAD/mycothiol-dependent); AIY15714.1 (Putative hydrolase in cluster with formaldehyde/S-nitrosomycothiol red); AIY15731.1 (Alkane-1 monooxygenase); AIY15742.1 (Amine oxidase [flavin-containing]); AIY19655.2 (Alcohol dehydrogenase); AIY19663.2 (Putative esterase); AJR18226.1 (Putative dipeptidyl aminopeptidase); AIY16685.2 (Alcohol dehydrogenase, zinc-binding); AIY16686.1 (Protein of unknown function DUF1275); ephA (Epoxide hydrolase); AIY16688.1 (Sorbitol dehydrogenase); AIY16927.1 (Aldehyde dehydrogenase); AIY17131.1 (Alcohol dehydrogenase); AIY17411.1 (Phenylacetic acid degradation protein PaaD, thioesterase); AIY18136.2 (Amine oxidase [flavin-containing]); AIY18192.1 (Aminohydrolase); AJR18618.1 (Alcohol dehydrogenase); AJR18619.1 (Alcohol dehydrogenase); AIY18751.1 (Hypothetical protein); AIY18752.1 (RNA polymerase ECF sigma factor); AIY18753.1 (Hypothetical protein); AIY18754.1 (Aldehyde dehydrogenase B); AIY18755.1 (Uncharacterized protein); AIY20112.2 (Alcohol dehydrogenase); AIY20114.2 (Alcohol dehydrogenase); AIY19129.1 (Aldehyde dehydrogenase); AIY19197.1 (Alcohol dehydrogenase); AIY19322.1 (Aldehyde dehydrogenase); AJR18813.1 (Hypothetical protein); AIY19470.1 (Alcohol dehydrogenase) -> Mixed, incl. GroES-like superfamily, and Styrene degradation
AIY15653.2 (Alkane-1 monooxygenase); AIY15713.2 (Formaldehyde dehydrogenase MscR, NAD/mycothiol-dependent); AIY15714.1 (Putative hydrolase in cluster with formaldehyde/S-nitrosomycothiol red); AIY15731.1 (Alkane-1 monooxygenase); AIY15742.1 (Amine oxidase [flavin-containing]); AIY19655.2 (Alcohol dehydrogenase); AIY19663.2 (Putative esterase); AIY16927.1 (Aldehyde dehydrogenase); AIY17131.1 (Alcohol dehydrogenase); AIY17411.1 (Phenylacetic acid degradation protein PaaD, thioesterase); AIY18136.2 (Amine oxidase [flavin-containing]); AIY18192.1 (Aminohydrolase); AJR18618.1 (Alcohol dehydrogenase); AJR18619.1 (Alcohol dehydrogenase); AIY18751.1 (Hypothetical protein); AIY18752.1 (RNA polymerase ECF sigma factor); AIY18753.1 (Hypothetical protein); AIY18754.1 (Aldehyde dehydrogenase B); AIY18755.1 (Uncharacterized protein); AIY20112.2 (Alcohol dehydrogenase); AIY20114.2 (Alcohol dehydrogenase); AIY19129.1 (Aldehyde dehydrogenase); AIY19197.1 (Alcohol dehydrogenase); AIY19322.1 (Aldehyde dehydrogenase); AJR18813.1 (Hypothetical protein); AIY19470.1 (Alcohol dehydrogenase) -> Mixed, incl. Cellular response to aldehyde, and Styrene degradation
AIY15653.2 (Alkane-1 monooxygenase); AIY15731.1 (Alkane-1 monooxygenase); AIY15742.1 (Amine oxidase [flavin-containing]); AIY19655.2 (Alcohol dehydrogenase); AIY16927.1 (Aldehyde dehydrogenase); AIY17131.1 (Alcohol dehydrogenase); AIY17411.1 (Phenylacetic acid degradation protein PaaD, thioesterase); AIY18136.2 (Amine oxidase [flavin-containing]); AIY18192.1 (Aminohydrolase); AJR18618.1 (Alcohol dehydrogenase); AJR18619.1 (Alcohol dehydrogenase); AIY20112.2 (Alcohol dehydrogenase); AIY20114.2 (Alcohol dehydrogenase); AIY19129.1 (Aldehyde dehydrogenase); AIY19197.1 (Alcohol dehydrogenase); AIY19322.1 (Aldehyde dehydrogenase); AIY19470.1 (Alcohol dehydrogenase) -> Mixed, incl. Alcohol dehydrogenase, zinc-type, conserved site, and Rubredoxin
AIY15653.2 (Alkane-1 monooxygenase); AIY15731.1 (Alkane-1 monooxygenase); AIY19655.2 (Alcohol dehydrogenase); AIY20112.2 (Alcohol dehydrogenase); AIY20114.2 (Alcohol dehydrogenase); AIY19470.1 (Alcohol dehydrogenase) -> Naphthalene degradation, and Rubredoxin
AIY15742.1 (Amine oxidase [flavin-containing]); AIY16927.1 (Aldehyde dehydrogenase); AIY17131.1 (Alcohol dehydrogenase); AIY18136.2 (Amine oxidase [flavin-containing]); AIY19129.1 (Aldehyde dehydrogenase); AIY19322.1 (Aldehyde dehydrogenase) -> Mixed, incl. Flavin amine oxidase, and Acyl-CoA reductase (LuxC)
AIY18751.1 (Hypothetical protein); AIY18752.1 (RNA polymerase ECF sigma factor); AIY18753.1 (Hypothetical protein); AIY18754.1 (Aldehyde dehydrogenase B); AIY18755.1 (Uncharacterized protein) -> Mixed, incl. Saccharopine dehydrogenase-like, C-terminal, and Ascorbate and aldarate metabolism
AJR18226.1 (Putative dipeptidyl aminopeptidase); AIY16685.2 (Alcohol dehydrogenase, zinc-binding); AIY16686.1 (Protein of unknown function DUF1275); ephA (Epoxide hydrolase); AIY16688.1 (Sorbitol dehydrogenase) -> Mixed, incl. Protein of unknown function DUF1275, and Quinone oxidoreductase/zeta-crystallin, conserved site
AIY15923.1 (Sarcosine oxidase beta subunit); tdh (L-threonine 3-dehydrogenase); ybjU (Threonine aldolase); kbl_2 (2-amino-3-ketobutyrate coenzyme A ligase); AIY18593.1 (L-threonine 3-dehydrogenase); AIY19298.1 (Sarcosine oxidase beta subunit) -> Glycine, serine and threonine metabolism
paaG_2 (Enoyl-CoA hydratase); AIY15624.1 (Long-chain-fatty-acid--CoA ligase); AIY15625.1 (Uncharacterized protein); AIY15626.1 (Enoyl-CoA hydratase); AIY15629.1 (acyl-CoA dehydrogenase); AIY15630.1 (acyl-CoA dehydrogenase); AIY15631.2 (acyl-CoA synthetase); AIY15632.1 (3-ketoacyl-[acyl-carrier protein] reductase fabG); AIY15633.1 (3-ketoacyl-CoA thiolase, acetyl-CoA acetyltransferase); AIY15659.1 (3-ketoacyl-CoA thiolase, acetyl-CoA acetyltransferase); fadB (Short chain enoyl-CoA hydratase [isoleucine degradation]/3-hydroxyacyl); AIY15866.1 (NADPH dependent 2,4-dienoyl-CoA reductase); AIY15867.2 (enoyl-CoA hydratase); AIY15877.1 (Short-chain dehydrogenase); AIY15878.1 (Acyl dehydratase); paaG_1 (Enoyl-CoA hydratase); fadE2 (Butyryl-CoA dehydrogenase); AIY15996.1 (Enoyl-CoA hydratase); AIY16020.1 (Acyl-coenzyme A oxidase 1, peroxisomal); AIY16637.1 (Enoyl-CoA hydratase); AIY16783.1 (Glutaryl-CoA dehydrogenase); AIY16797.1 (3-ketoacyl-CoA thiolase, Acetyl-CoA acetyltransferase); AIY16832.1 (Methylsuccinyl-CoA dehydrogenase); AIY19823.2 (Enoyl-CoA hydratase); AIY17083.1 (3-hydroxybutyryl-CoA dehydrogenase); AIY17088.1 (Crotonyl-CoA carboxylase/reductase, ethylmalonyl-CoA producing); AIY17091.1 (3-ketoacyl-CoA thiolase, Acetyl-CoA acetyltransferase); atoB_1 (3-ketoacyl-CoA thiolase, Acetyl-CoA acetyltransferase); AIY17443.2 (Butyryl-CoA dehydrogenase); AIY17619.1 (enoyl-CoA hydratase echA19); AIY17642.2 (acetyl-CoA-acetyltransferase, Mycobacterial subgroup fadA5); AIY17646.1 (enoyl-CoA hydratase echA20); AIY17925.2 (3-methylmercaptopropionyl-CoA dehydrogenase (DmdC)); AIY17949.1 (Butyryl-CoA dehydrogenase); AIY18171.1 (Electron transfer flavoprotein, alpha subunit); AIY18172.2 (Electron transfer flavoprotein, beta subunit); AIY20015.2 (Hypothetical protein); AIY18173.1 (Enoyl-CoA hydratase); AIY18355.1 (Acyl dehydratase); AIY18464.1 (Butyryl-CoA dehydrogenase); AIY18489.1 (Isovaleryl-CoA dehydrogenase); AIY18552.1 (Acyl dehydratase); AIY18811.1 (Butyryl-CoA dehydrogenase); AIY18812.2 (Butyryl-CoA dehydrogenase); AIY18814.1 (3-hydroxyacyl-CoA dehydrogenase [isoleucine degradation]); AIY18815.1 (enoyl-CoA hydratase echA1); paaH (3-hydroxybutyryl-CoA dehydrogenase); AIY19209.1 (Butyryl-CoA dehydrogenase); paaG_5 (enoyl-CoA hydratase); atoB_4 (acetyl-CoA acetyltransferase, Mycobacterial subgroup fadA3); AIY20186.2 (Enoyl-CoA hydratase); hmgL (Hydroxymethylglutaryl-CoA lyase); AIY19383.1 (Acyl-CoA dehydrogenase); AIY19396.1 (FadB4); scoB (Succinyl-CoA:3-ketoacid-coenzyme A transferase subunit B); AIY19555.1 (Succinyl-CoA:3-ketoacid-coenzyme A transferase subunit A); AIY20228.2 (3-hydroxyisobutyryl-CoA hydrolase) -> Butanoate metabolism, and Acyl-CoA dehydrogenase/oxidase C-terminal
AIY15778.1 (Transcriptional regulator, MarR family); araJ (Putative transmembrane efflux protein); AIY15780.1 (Oxidoreductase of aldo/keto reductase family, subgroup 1); AIY15918.1 (Putative secreted protein); AJR18060.1 (Transcriptional regulator, TetR family); AIY19666.2 (Hypothetical protein); AJR18061.1 (Putative oxidoreductase/Short-chain dehydrogenase); AIY16385.1 (Alpha/beta hydrolase fold); AIY16493.1 (Beta-ketoadipate enol-lactone hydrolase); AJR18175.1 (Hypothetical protein); AIY17343.1 (Beta-ketoadipate enol-lactone hydrolase); AIY20003.2 (Hydrolase, alpha/beta hydrolase fold family); AJR18547.1 (Catalase); AIY18085.1 (Multimeric flavodoxin WrbA); AIY18086.1 (Hypothetical protein); AIY18087.1 (Hypothetical protein) -> Mixed, incl. Septum formation, and Alpha/beta hydrolase fold-1
AIY16385.1 (Alpha/beta hydrolase fold); AIY16493.1 (Beta-ketoadipate enol-lactone hydrolase); AJR18175.1 (Hypothetical protein); AIY17343.1 (Beta-ketoadipate enol-lactone hydrolase); AIY20003.2 (Hydrolase, alpha/beta hydrolase fold family) -> PGAP1-like protein, and Alpha/beta hydrolase fold-1
AIY15629.1 (acyl-CoA dehydrogenase); AIY15630.1 (acyl-CoA dehydrogenase); AIY15631.2 (acyl-CoA synthetase); AIY15632.1 (3-ketoacyl-[acyl-carrier protein] reductase fabG); AIY15633.1 (3-ketoacyl-CoA thiolase, acetyl-CoA acetyltransferase); AIY15659.1 (3-ketoacyl-CoA thiolase, acetyl-CoA acetyltransferase); fadB (Short chain enoyl-CoA hydratase [isoleucine degradation]/3-hydroxyacyl); AIY15866.1 (NADPH dependent 2,4-dienoyl-CoA reductase); AIY15867.2 (enoyl-CoA hydratase); paaG_1 (Enoyl-CoA hydratase); fadE2 (Butyryl-CoA dehydrogenase); AIY15996.1 (Enoyl-CoA hydratase); AIY16020.1 (Acyl-coenzyme A oxidase 1, peroxisomal); AIY16637.1 (Enoyl-CoA hydratase); AIY16783.1 (Glutaryl-CoA dehydrogenase); AIY16797.1 (3-ketoacyl-CoA thiolase, Acetyl-CoA acetyltransferase); AIY16832.1 (Methylsuccinyl-CoA dehydrogenase); AIY19823.2 (Enoyl-CoA hydratase); AIY17083.1 (3-hydroxybutyryl-CoA dehydrogenase); AIY17088.1 (Crotonyl-CoA carboxylase/reductase, ethylmalonyl-CoA producing); AIY17091.1 (3-ketoacyl-CoA thiolase, Acetyl-CoA acetyltransferase); atoB_1 (3-ketoacyl-CoA thiolase, Acetyl-CoA acetyltransferase); AIY17443.2 (Butyryl-CoA dehydrogenase); AIY17619.1 (enoyl-CoA hydratase echA19); AIY17642.2 (acetyl-CoA-acetyltransferase, Mycobacterial subgroup fadA5); AIY17646.1 (enoyl-CoA hydratase echA20); AIY17925.2 (3-methylmercaptopropionyl-CoA dehydrogenase (DmdC)); AIY17949.1 (Butyryl-CoA dehydrogenase); AIY18171.1 (Electron transfer flavoprotein, alpha subunit); AIY18172.2 (Electron transfer flavoprotein, beta subunit); AIY20015.2 (Hypothetical protein); AIY18173.1 (Enoyl-CoA hydratase); AIY18355.1 (Acyl dehydratase); AIY18464.1 (Butyryl-CoA dehydrogenase); AIY18489.1 (Isovaleryl-CoA dehydrogenase); AIY18811.1 (Butyryl-CoA dehydrogenase); AIY18812.2 (Butyryl-CoA dehydrogenase); AIY18814.1 (3-hydroxyacyl-CoA dehydrogenase [isoleucine degradation]); AIY18815.1 (enoyl-CoA hydratase echA1); paaH (3-hydroxybutyryl-CoA dehydrogenase); AIY19209.1 (Butyryl-CoA dehydrogenase); paaG_5 (enoyl-CoA hydratase); atoB_4 (acetyl-CoA acetyltransferase, Mycobacterial subgroup fadA3); AIY20186.2 (Enoyl-CoA hydratase); hmgL (Hydroxymethylglutaryl-CoA lyase); AIY19383.1 (Acyl-CoA dehydrogenase); scoB (Succinyl-CoA:3-ketoacid-coenzyme A transferase subunit B); AIY19555.1 (Succinyl-CoA:3-ketoacid-coenzyme A transferase subunit A); AIY20228.2 (3-hydroxyisobutyryl-CoA hydrolase) -> Butanoate metabolism, and Acyl-CoA dehydrogenase/oxidase C-terminal
AIY15629.1 (acyl-CoA dehydrogenase); AIY15630.1 (acyl-CoA dehydrogenase); AIY15631.2 (acyl-CoA synthetase); AIY15632.1 (3-ketoacyl-[acyl-carrier protein] reductase fabG); AIY15633.1 (3-ketoacyl-CoA thiolase, acetyl-CoA acetyltransferase); AIY15659.1 (3-ketoacyl-CoA thiolase, acetyl-CoA acetyltransferase); fadB (Short chain enoyl-CoA hydratase [isoleucine degradation]/3-hydroxyacyl); AIY15867.2 (enoyl-CoA hydratase); paaG_1 (Enoyl-CoA hydratase); fadE2 (Butyryl-CoA dehydrogenase); AIY15996.1 (Enoyl-CoA hydratase); AIY16020.1 (Acyl-coenzyme A oxidase 1, peroxisomal); AIY16637.1 (Enoyl-CoA hydratase); AIY16783.1 (Glutaryl-CoA dehydrogenase); AIY16797.1 (3-ketoacyl-CoA thiolase, Acetyl-CoA acetyltransferase); AIY16832.1 (Methylsuccinyl-CoA dehydrogenase); AIY19823.2 (Enoyl-CoA hydratase); AIY17083.1 (3-hydroxybutyryl-CoA dehydrogenase); AIY17088.1 (Crotonyl-CoA carboxylase/reductase, ethylmalonyl-CoA producing); AIY17091.1 (3-ketoacyl-CoA thiolase, Acetyl-CoA acetyltransferase); atoB_1 (3-ketoacyl-CoA thiolase, Acetyl-CoA acetyltransferase); AIY17443.2 (Butyryl-CoA dehydrogenase); AIY17619.1 (enoyl-CoA hydratase echA19); AIY17642.2 (acetyl-CoA-acetyltransferase, Mycobacterial subgroup fadA5); AIY17646.1 (enoyl-CoA hydratase echA20); AIY17925.2 (3-methylmercaptopropionyl-CoA dehydrogenase (DmdC)); AIY17949.1 (Butyryl-CoA dehydrogenase); AIY18355.1 (Acyl dehydratase); AIY18489.1 (Isovaleryl-CoA dehydrogenase); AIY18811.1 (Butyryl-CoA dehydrogenase); AIY18812.2 (Butyryl-CoA dehydrogenase); AIY18814.1 (3-hydroxyacyl-CoA dehydrogenase [isoleucine degradation]); AIY18815.1 (enoyl-CoA hydratase echA1); paaH (3-hydroxybutyryl-CoA dehydrogenase); paaG_5 (enoyl-CoA hydratase); atoB_4 (acetyl-CoA acetyltransferase, Mycobacterial subgroup fadA3); AIY20186.2 (Enoyl-CoA hydratase); hmgL (Hydroxymethylglutaryl-CoA lyase); AIY19383.1 (Acyl-CoA dehydrogenase); scoB (Succinyl-CoA:3-ketoacid-coenzyme A transferase subunit B); AIY19555.1 (Succinyl-CoA:3-ketoacid-coenzyme A transferase subunit A); AIY20228.2 (3-hydroxyisobutyryl-CoA hydrolase) -> Butanoate metabolism, and Acyl-CoA dehydrogenase/oxidase C-terminal
AIY15778.1 (Transcriptional regulator, MarR family); araJ (Putative transmembrane efflux protein); AIY15780.1 (Oxidoreductase of aldo/keto reductase family, subgroup 1); AIY15918.1 (Putative secreted protein); AJR18060.1 (Transcriptional regulator, TetR family); AIY19666.2 (Hypothetical protein); AJR18061.1 (Putative oxidoreductase/Short-chain dehydrogenase) -> Mixed, incl. YceI-like domain, and Aldo/keto reductase, conserved site
AIY15659.1 (3-ketoacyl-CoA thiolase, acetyl-CoA acetyltransferase); fadB (Short chain enoyl-CoA hydratase [isoleucine degradation]/3-hydroxyacyl); AIY15867.2 (enoyl-CoA hydratase); paaG_1 (Enoyl-CoA hydratase); fadE2 (Butyryl-CoA dehydrogenase); AIY15996.1 (Enoyl-CoA hydratase); AIY16020.1 (Acyl-coenzyme A oxidase 1, peroxisomal); AIY16637.1 (Enoyl-CoA hydratase); AIY16783.1 (Glutaryl-CoA dehydrogenase); AIY16797.1 (3-ketoacyl-CoA thiolase, Acetyl-CoA acetyltransferase); AIY16832.1 (Methylsuccinyl-CoA dehydrogenase); AIY19823.2 (Enoyl-CoA hydratase); AIY17083.1 (3-hydroxybutyryl-CoA dehydrogenase); AIY17088.1 (Crotonyl-CoA carboxylase/reductase, ethylmalonyl-CoA producing); AIY17091.1 (3-ketoacyl-CoA thiolase, Acetyl-CoA acetyltransferase); atoB_1 (3-ketoacyl-CoA thiolase, Acetyl-CoA acetyltransferase); AIY17443.2 (Butyryl-CoA dehydrogenase); AIY17619.1 (enoyl-CoA hydratase echA19); AIY17642.2 (acetyl-CoA-acetyltransferase, Mycobacterial subgroup fadA5); AIY17646.1 (enoyl-CoA hydratase echA20); AIY17925.2 (3-methylmercaptopropionyl-CoA dehydrogenase (DmdC)); AIY17949.1 (Butyryl-CoA dehydrogenase); AIY18355.1 (Acyl dehydratase); AIY18489.1 (Isovaleryl-CoA dehydrogenase); AIY18811.1 (Butyryl-CoA dehydrogenase); AIY18812.2 (Butyryl-CoA dehydrogenase); AIY18814.1 (3-hydroxyacyl-CoA dehydrogenase [isoleucine degradation]); AIY18815.1 (enoyl-CoA hydratase echA1); paaH (3-hydroxybutyryl-CoA dehydrogenase); paaG_5 (enoyl-CoA hydratase); atoB_4 (acetyl-CoA acetyltransferase, Mycobacterial subgroup fadA3); AIY20186.2 (Enoyl-CoA hydratase); hmgL (Hydroxymethylglutaryl-CoA lyase); AIY19383.1 (Acyl-CoA dehydrogenase); scoB (Succinyl-CoA:3-ketoacid-coenzyme A transferase subunit B); AIY19555.1 (Succinyl-CoA:3-ketoacid-coenzyme A transferase subunit A); AIY20228.2 (3-hydroxyisobutyryl-CoA hydrolase) -> Butanoate metabolism, and Acyl-CoA dehydrogenase, middle domain
AJR18189.1 (Hypothetical protein); AIY16551.1 (Transcriptional regulator, BadM/Rrf2 family); AJR18190.1 (4-carboxymuconolactone decarboxylase domain/alkylhydroperoxidase AhpD ); AIY16552.1 (Hypothetical protein); AIY16553.1 (Hypothetical protein); AIY16554.1 (FAD-dependent pyridine nucleotide-disulfide oxidoreductase); AIY16555.1 (O-succinylbenzoic acid-CoA ligase, Mycobacterial subgroup fadD4); AIY16997.2 (3-alpha-hydroxysteroid dehydrogenase); AIY16998.1 (Helicase HelZ); AIY19838.2 (Hypothetical protein); rpoE_1 (RNA polymerase sigma factor SigJ) -> Mostly uncharacterized, incl. Transcription regulator Rrf2-type, conserved site, and SNF2, N-terminal
AJR18189.1 (Hypothetical protein); AIY16551.1 (Transcriptional regulator, BadM/Rrf2 family); AIY16552.1 (Hypothetical protein); AIY16553.1 (Hypothetical protein); AIY16554.1 (FAD-dependent pyridine nucleotide-disulfide oxidoreductase); AIY16555.1 (O-succinylbenzoic acid-CoA ligase, Mycobacterial subgroup fadD4) -> Mixed, incl. Transcription regulator Rrf2-type, conserved site, and Probable O-methyltransferase UstE-like
AJR18190.1 (4-carboxymuconolactone decarboxylase domain/alkylhydroperoxidase AhpD ); AIY16997.2 (3-alpha-hydroxysteroid dehydrogenase); AIY16998.1 (Helicase HelZ); AIY19838.2 (Hypothetical protein); rpoE_1 (RNA polymerase sigma factor SigJ) -> Mixed, incl. SNF2, N-terminal, and Alkylhydroperoxidase AhpD core
AIY15659.1 (3-ketoacyl-CoA thiolase, acetyl-CoA acetyltransferase); fadB (Short chain enoyl-CoA hydratase [isoleucine degradation]/3-hydroxyacyl); paaG_1 (Enoyl-CoA hydratase); fadE2 (Butyryl-CoA dehydrogenase); AIY15996.1 (Enoyl-CoA hydratase); AIY16020.1 (Acyl-coenzyme A oxidase 1, peroxisomal); AIY16637.1 (Enoyl-CoA hydratase); AIY16783.1 (Glutaryl-CoA dehydrogenase); AIY16797.1 (3-ketoacyl-CoA thiolase, Acetyl-CoA acetyltransferase); AIY17083.1 (3-hydroxybutyryl-CoA dehydrogenase); AIY17091.1 (3-ketoacyl-CoA thiolase, Acetyl-CoA acetyltransferase); atoB_1 (3-ketoacyl-CoA thiolase, Acetyl-CoA acetyltransferase); AIY17443.2 (Butyryl-CoA dehydrogenase); AIY17619.1 (enoyl-CoA hydratase echA19); AIY17642.2 (acetyl-CoA-acetyltransferase, Mycobacterial subgroup fadA5); AIY17646.1 (enoyl-CoA hydratase echA20); AIY17949.1 (Butyryl-CoA dehydrogenase); AIY18489.1 (Isovaleryl-CoA dehydrogenase); AIY18811.1 (Butyryl-CoA dehydrogenase); AIY18812.2 (Butyryl-CoA dehydrogenase); AIY18814.1 (3-hydroxyacyl-CoA dehydrogenase [isoleucine degradation]); AIY18815.1 (enoyl-CoA hydratase echA1); paaH (3-hydroxybutyryl-CoA dehydrogenase); paaG_5 (enoyl-CoA hydratase); atoB_4 (acetyl-CoA acetyltransferase, Mycobacterial subgroup fadA3); AIY20186.2 (Enoyl-CoA hydratase); hmgL (Hydroxymethylglutaryl-CoA lyase); scoB (Succinyl-CoA:3-ketoacid-coenzyme A transferase subunit B); AIY19555.1 (Succinyl-CoA:3-ketoacid-coenzyme A transferase subunit A); AIY20228.2 (3-hydroxyisobutyryl-CoA hydrolase) -> Valine, leucine and isoleucine degradation, and 3-hydroxyacyl-CoA dehydrogenase, C-terminal
AJR18437.1 (Transcriptional regulator, TetR family); AIY17588.1 (Exoenzymes regulatory protein AepA precursor); AIY17589.1 (Acetylornithine deacetylase); AJR18438.1 (Aliphatic amidase amiE); AIY18875.1 (Hypothetical protein); AIY20124.2 (Thiosulfate sulfurtransferase, rhodanese); AIY18876.2 (Hypothetical protein); AIY20125.2 (Sodium:solute symporter family protein); AIY18877.1 (Acetylornithine deacetylase); AIY18878.1 (3-oxoacyl-[acyl-carrier protein] reductase) -> Mixed, incl. Peptidase dimerisation domain, and Thioredoxin
AJR18437.1 (Transcriptional regulator, TetR family); AIY17588.1 (Exoenzymes regulatory protein AepA precursor); AIY17589.1 (Acetylornithine deacetylase); AJR18438.1 (Aliphatic amidase amiE); AIY18877.1 (Acetylornithine deacetylase) -> Alkaloid catabolic process, and Peptidase dimerisation domain
AIY18875.1 (Hypothetical protein); AIY20124.2 (Thiosulfate sulfurtransferase, rhodanese); AIY18876.2 (Hypothetical protein); AIY20125.2 (Sodium:solute symporter family protein); AIY18878.1 (3-oxoacyl-[acyl-carrier protein] reductase) -> Mixed, incl. Thioredoxin, and Sodium/solute symporter
AIY15659.1 (3-ketoacyl-CoA thiolase, acetyl-CoA acetyltransferase); fadB (Short chain enoyl-CoA hydratase [isoleucine degradation]/3-hydroxyacyl); paaG_1 (Enoyl-CoA hydratase); fadE2 (Butyryl-CoA dehydrogenase); AIY15996.1 (Enoyl-CoA hydratase); AIY16020.1 (Acyl-coenzyme A oxidase 1, peroxisomal); AIY16637.1 (Enoyl-CoA hydratase); AIY16783.1 (Glutaryl-CoA dehydrogenase); AIY17083.1 (3-hydroxybutyryl-CoA dehydrogenase); AIY17091.1 (3-ketoacyl-CoA thiolase, Acetyl-CoA acetyltransferase); atoB_1 (3-ketoacyl-CoA thiolase, Acetyl-CoA acetyltransferase); AIY17443.2 (Butyryl-CoA dehydrogenase); AIY17619.1 (enoyl-CoA hydratase echA19); AIY17642.2 (acetyl-CoA-acetyltransferase, Mycobacterial subgroup fadA5); AIY17646.1 (enoyl-CoA hydratase echA20); AIY17949.1 (Butyryl-CoA dehydrogenase); AIY18489.1 (Isovaleryl-CoA dehydrogenase); AIY18811.1 (Butyryl-CoA dehydrogenase); paaH (3-hydroxybutyryl-CoA dehydrogenase); paaG_5 (enoyl-CoA hydratase); atoB_4 (acetyl-CoA acetyltransferase, Mycobacterial subgroup fadA3); AIY20186.2 (Enoyl-CoA hydratase); AIY20228.2 (3-hydroxyisobutyryl-CoA hydrolase) -> Benzoate degradation, and Acyl-CoA dehydrogenase, middle domain
AIY16962.1 (Phenylalanine-4-hydroxylase); AIY18477.1 (3-oxoacyl-[acyl-carrier protein] reductase); AIY18478.1 (Hypothetical protein); AIY18479.1 (Hypothetical protein); AIY18480.2 (Homogentisate 1,2-dioxygenase); AIY18481.2 (Hypothetical protein); AIY18482.1 (Fumarylacetoacetase); AIY18483.2 (Transcriptional regulator, IclR family); AIY19222.1 (4-hydroxyphenylpyruvate dioxygenase); AIY19467.1 (Pterin-4-alpha-carbinolamine dehydratase) -> Mixed, incl. Aromatic amino acid family metabolic process, and Sialidase superfamily
AIY18480.2 (Homogentisate 1,2-dioxygenase); AIY18481.2 (Hypothetical protein); AIY18482.1 (Fumarylacetoacetase); AIY18483.2 (Transcriptional regulator, IclR family); AIY19222.1 (4-hydroxyphenylpyruvate dioxygenase) -> Mixed, incl. Tyrosine metabolic process, and histidyl-tRNA aminoacylation
AIY15659.1 (3-ketoacyl-CoA thiolase, acetyl-CoA acetyltransferase); fadB (Short chain enoyl-CoA hydratase [isoleucine degradation]/3-hydroxyacyl); paaG_1 (Enoyl-CoA hydratase); AIY16020.1 (Acyl-coenzyme A oxidase 1, peroxisomal); AIY16637.1 (Enoyl-CoA hydratase); AIY16783.1 (Glutaryl-CoA dehydrogenase); AIY17083.1 (3-hydroxybutyryl-CoA dehydrogenase); AIY17091.1 (3-ketoacyl-CoA thiolase, Acetyl-CoA acetyltransferase); atoB_1 (3-ketoacyl-CoA thiolase, Acetyl-CoA acetyltransferase); AIY17443.2 (Butyryl-CoA dehydrogenase); AIY17619.1 (enoyl-CoA hydratase echA19); AIY17642.2 (acetyl-CoA-acetyltransferase, Mycobacterial subgroup fadA5); AIY17949.1 (Butyryl-CoA dehydrogenase); AIY18811.1 (Butyryl-CoA dehydrogenase); paaH (3-hydroxybutyryl-CoA dehydrogenase); paaG_5 (enoyl-CoA hydratase); atoB_4 (acetyl-CoA acetyltransferase, Mycobacterial subgroup fadA3); AIY20228.2 (3-hydroxyisobutyryl-CoA hydrolase) -> Benzoate degradation, and alpha-Linolenic acid metabolism
AJR18038.1 (Putative exported protein); AJR18039.1 (Putative exported protein); AJR18051.1 (PE-PGRS virulence associated protein); AIY15894.1 (Cytidine/deoxycytidylate deaminase family protein); AIY15895.1 (Putative transcriptional regulatory protein); AIY16043.2 (Hypothetical protein); AJR18171.1 (Arylsulfatase); AIY16777.1 (Beta-carotene ketolase); fabG_5 (3-oxoacyl-[acyl-carrier protein] reductase); AIY17543.1 (Hydrolase (HAD superfamily)); AJR18432.1 (Metabolite transporter, MFS superfamily); AIY18321.1 (Choline-sulfatase); chaA (Calcium/proton antiporter); AIY20050.2 (Putative secreted protein); AIY18405.2 (Putative lipoprotein); AIY18962.1 (Xylanase deacetylase); AIY18963.1 (Putative hydrolase); AIY18964.1 (3-oxoacyl-[acyl-carrier protein] reductase); AIY18965.1 (Dehydrogenases with different specificities (related to short-chain al); AJR18786.1 (Hypothetical protein); AIY19231.1 (Carbonic anhydrase, family 3); AIY19232.1 (3-alpha-(or 20-beta)-hydroxysteroid dehydrogenase); AIY19233.1 (Glyoxalase family protein); AIY19431.1 (Hypothetical protein); AIY20208.2 (Sulfatase modifying factor 1 precursor (C-alpha-formyglycine- generati); AIY20209.2 (Sulfatase precursor); AIY19493.1 (Hypothetical protein) -> Mixed, incl. Sulfuric ester hydrolase activity, and Domain of unknown function DUF1214
AJR18038.1 (Putative exported protein); AJR18039.1 (Putative exported protein); AIY16043.2 (Hypothetical protein); AJR18171.1 (Arylsulfatase); AIY16777.1 (Beta-carotene ketolase); AIY18321.1 (Choline-sulfatase); chaA (Calcium/proton antiporter); AIY20050.2 (Putative secreted protein); AIY18405.2 (Putative lipoprotein); AIY18962.1 (Xylanase deacetylase); AIY18963.1 (Putative hydrolase); AIY18964.1 (3-oxoacyl-[acyl-carrier protein] reductase); AIY18965.1 (Dehydrogenases with different specificities (related to short-chain al); AIY19431.1 (Hypothetical protein); AIY20208.2 (Sulfatase modifying factor 1 precursor (C-alpha-formyglycine- generati); AIY20209.2 (Sulfatase precursor) -> Mixed, incl. Sulfuric ester hydrolase activity, and Domain of unknown function DUF1214
